Carbohydrate-active enzymes of one genome, by CAZy family (locus or protein name [GenBank protein]).
Glycoside Hydrolases (GH) in 59 proteins; GlycosylTransferases (GT) in 56 proteins; Carbohydrate Esterases (CE) in 5 proteins; Carbohydrate-Binding Modules (CBM) in 11 proteins

GH2
  CHSO_1669 [BAP30706.1]
GH3
  CHSO_3263 (BgxA) [BAP32300.1]
  CHSO_3177 [BAP32214.1]
  CHSO_0707 (Naga2) [BAP29744.1]
  CHSO_2276 [BAP31313.1]
  CHSO_3266 [BAP32303.1]
  CHSO_3296 [BAP32333.1]
  CHSO_3574 [BAP32611.1]
GH5+CBM13
  CHSO_3289 [BAP32326.1]
GH5+CBM6
  CHSO_3141 (Cel5G) [BAP32178.1]
GH10
  CHSO_3284 [BAP32321.1]
GH13
  CHSO_1798 [BAP30835.1]
  CHSO_3832 [BAP32869.1]
  CHSO_4148 [BAP33185.1]
  CHSO_4406 (AmyA) [BAP33443.1]
GH16
  CHSO_2277 [BAP31314.1]
GH18
  CHSO_0294 [BAP29331.1]
  CHSO_0295 [BAP29332.1]
GH18+CE4+GT2
  CHSO_1391 [BAP30428.1]
GH19
  CHSO_1424 [BAP30461.1]
  CHSO_1516 [BAP30553.1]
GH20
  CHSO_1655 (NagZ) [BAP30692.1]
GH23
  CHSO_1268 [BAP30305.1]
GH24
  CHSO_1118 [BAP30155.1]
GH25
  CHSO_4244 [BAP33281.1]
GH29
  CHSO_2233 [BAP31270.1]
GH30
  CHSO_2275 [BAP31312.1]
  CHSO_2278 (SrfJ) [BAP31315.1]
  CHSO_3297 [BAP32334.1]
GH32
  CHSO_3355 [BAP32392.1]
  CHSO_3350 [BAP32387.1]
GH37
  CHSO_4203 (TreA) [BAP33240.1]
GH43
  CHSO_3283 [BAP32320.1]
  CHSO_0035 [BAP29072.1]
GH43+CBM6
  CHSO_3302 (SecY) [BAP32339.1]
GH43+CBM91
  CHSO_3304 [BAP32341.1]
  CHSO_3305 (XylB) [BAP32342.1]
GH51
  CHSO_3295 [BAP32332.1]
GH67
  CHSO_3282 [BAP32319.1]
GH73+CBM50+CBM50
  CHSO_3845 [BAP32882.1]
GH92
  CHSO_0292 [BAP29329.1]
  CHSO_0297 [BAP29334.1]
  CHSO_0720 [BAP29757.1]
GH97
  CHSO_1790 [BAP30827.1]
  CHSO_3301 [BAP32338.1]
GH99
  CHSO_4479 [BAP33516.1]
GH109
  CHSO_3536 (NagA) [BAP32573.1]
GH115
  CHSO_3299 (probable fragment) [BAP32336.1]
GH125
  CHSO_0296 [BAP29333.1]
GH130
  CHSO_0298 [BAP29335.1]
  CHSO_3414 [BAP32451.1]
GH144
  CHSO_3179 [BAP32216.1]
GH146
  CHSO_3287 (fragment) [BAP32324.1]
GH171
  CHSO_3812 (YbbC) (fragment) [BAP32849.1]
GHnc
  CHSO_0012 [BAP29049.1]
  CHSO_0979 [BAP30016.1]
GT1
  CHSO_0022 [BAP29059.1]
GT1+GT1
  CHSO_3623 [BAP32660.1]
GT2
  CHSO_2468 [BAP31505.1]
  CHSO_0278 [BAP29315.1]
  CHSO_2754 [BAP31791.1]
  CHSO_0193 [BAP29230.1]
  CHSO_0197 [BAP29234.1]
  CHSO_0200 (Cpsi3) [BAP29237.1]
  CHSO_0201 (Cpsi3) [BAP29238.1]
  CHSO_0212 [BAP29249.1]
  CHSO_0505 [BAP29542.1]
  CHSO_1182 [BAP30219.1]
  CHSO_1314 [BAP30351.1]
  CHSO_1448 (Cpsi2) [BAP30485.1]
  CHSO_1582 [BAP30619.1]
  CHSO_2092 [BAP31129.1]
  CHSO_2841 [BAP31878.1]
  CHSO_3999 [BAP33036.1]
  CHSO_4510 [BAP33547.1]
  CHSO_4541 [BAP33578.1]
  CHSO_4630 [BAP33667.1]
  CHSO_4661 [BAP33698.1]
  CHSO_0190 [BAP29227.1]
  CHSO_0191 [BAP29228.1]
  CHSO_0202 [BAP29239.1]
  CHSO_0203 [BAP29240.1]
GT2+GTnc
  CHSO_4543 [BAP33580.1]
GT4
  CHSO_0213 [BAP29250.1]
  CHSO_0217 [BAP29254.1]
  CHSO_0508 [BAP29545.1]
  CHSO_0706 [BAP29743.1]
  CHSO_2470 [BAP31507.1]
  CHSO_2969 [BAP32006.1]
  CHSO_3996 [BAP33033.1]
  CHSO_3998 [BAP33035.1]
  CHSO_4544 [BAP33581.1]
  CHSO_0189 [BAP29226.1]
  CHSO_1442 (fragment) [BAP30479.1]
  CHSO_3415 (fragment) [BAP32452.1]
  CHSO_4735 (probable fragment) [BAP33772.1]
GT5
  CHSO_2849 (GlgA) [BAP31886.1]
  CHSO_1008 (fragment) [BAP30045.1]
GT14
  CHSO_3425 [BAP32462.1]
GT19
  CHSO_4480 [BAP33517.1]
GT28
  CHSO_0629 (MurG) [BAP29666.1]
GT30
  CHSO_4512 (KdtA) [BAP33549.1]
GT35
  CHSO_0998 (GlgP) [BAP30035.1]
GT51
  CHSO_3218 (MtgA) [BAP32255.1]
  CHSO_0367 [BAP29404.1]
GT119
  CHSO_0352 [BAP29389.1]
  CHSO_0630 [BAP29667.1]
GT122
  CHSO_4634 [BAP33671.1]
  CHSO_4002 [BAP33039.1]
GTnc
  CHSO_3777 [BAP32814.1]
CE4
  CHSO_4656 [BAP33693.1]
CE11
  CHSO_3977 [BAP33014.1]
CE14
  CHSO_4499 [BAP33536.1]
CE20
  CHSO_3286 [BAP32323.1]
CBM20+CBM20+GH77
  CHSO_0692 (MalQ) [BAP29729.1]
CBM48+GH13
  CHSO_2850 (GlgB) [BAP31887.1]
CBM50+CBM50+CBM50+CBM50
  CHSO_0171 [BAP29208.1]
CBM98+CBM48+GH13
  CHSO_4784 [BAP33821.1]

Name of this entry: Chryseobacterium sp. StRB126.